# DNA replication - Mixta theicola
KEGG pathway mthi03030
Organism: Mixta theicola (Prokaryotes > Bacteria > Enterobacteria > Mixta)
Derived from the reference map by orthology, which does not show that the pathway is active here.
Class: Genetic Information Processing > Replication and repair

## Genes
  holE (C7M52_01201): DNA polymerase III subunit theta [K02345; EC 2.7.7.7]
  holE (C7M52_04173): DNA polymerase III subunit theta [K02345; EC 2.7.7.7]
  dnaQ (C7M52_02546): DNA polymerase III subunit epsilon [K02342; EC 2.7.7.7]
  dnaE (C7M52_02574): DNA polymerase III subunit alpha [K02337; EC 2.7.7.7]
  dnaX (C7M52_02307): DNA polymerase III subunit tau [K02343; EC 2.7.7.7]
  holB (C7M52_01859): DNA polymerase III subunit delta' [K02341; EC 2.7.7.7]
  holA (C7M52_02229): DNA polymerase III subunit delta [K02340; EC 2.7.7.7]
  holD (C7M52_02809): DNA polymerase III subunit psi [K02344; EC 2.7.7.7]
  holC (C7M52_02940): DNA polymerase III subunit chi [K02339; EC 2.7.7.7]
  dnaN (C7M52_03542): DNA polymerase III subunit beta [K02338; EC 2.7.7.7]
  dnaB (C7M52_03915): Replicative DNA helicase [K02314; EC 5.6.2.3]
  dnaG (C7M52_00086): DNA primase [K02316; EC 2.7.7.101]
  ssb (C7M52_03922): Single-stranded DNA-binding protein [K03111]
  rnhA (C7M52_02547): Ribonuclease HI [K03469; EC 3.1.26.4]
  rnhB (C7M52_02575): Ribonuclease HII [K03470; EC 3.1.26.4]
  polA (C7M52_03607): DNA polymerase I [K02335; EC 2.7.7.7]
  ligA (C7M52_00601): DNA ligase [K01972; EC 6.5.1.2]
  ligB (C7M52_03627): DNA ligase B [K01972; EC 6.5.1.2]
